1,6-anhydro-N-acetylmuramate degradation in Agromyces cerinus subsp. cerinus

Class: Amino-sugar metabolism. Proteins placed by automatic annotation (unreviewed entries).

Member: anhydro-N-acetylmuramic acid kinase (EC 2.7.1.170). Genes: anmK (SAMN05443544_3744, A0A1N6I6N0)
  1,6-anhydro-N-acetyl-beta-muramate + ATP + H2O = N-acetyl-D-muramate 6-phosphate + ADP + H(+) [RHEA:24952]
